Pathway: Aminoacyl-tRNA biosynthesis - Brevundimonas fontaquae
KEGG pathway bfq00970
Organism: Brevundimonas fontaquae (Prokaryotes > Bacteria > Alphaproteobacteria > Brevundimonas)
The steps and any description are KEGG's general ones. This genome's genes are matched to them by orthology.
Only part of this genome's gene assignments is listed here.
Class: Genetic Information Processing > Translation

Reactions
- L-Alanine => L-Alanyl-tRNA. ATP + L-Alanine + tRNA(Ala) <=> AMP + Diphosphate + L-Alanyl-tRNA (R03038, EC 6.1.1.7). Catalysed by alanyl-tRNA synthetase: alaS (JX001_02070).
- L-Arginine => L-Arginyl-tRNA(Arg). ATP + L-Arginine + tRNA(Arg) <=> AMP + Diphosphate + L-Arginyl-tRNA(Arg) (R03646, EC 6.1.1.19). Catalysed by arginyl-tRNA synthetase: argS (JX001_13745).
- L-Asparaginyl-tRNA(Asn) => L-Aspartyl-tRNA(Asn). L-Asparaginyl-tRNA(Asn) + L-Glutamate + Orthophosphate + ADP <=> L-Aspartyl-tRNA(Asn) + L-Glutamine + ATP + H2O (R04212, EC 6.3.5.6). Catalysed by aspartyl-tRNA(Asn)/glutamyl-tRNA(Gln) amidotransferase subunit A: gatA (JX001_09045); aspartyl-tRNA(Asn)/glutamyl-tRNA(Gln) amidotransferase subunit B: gatB (JX001_09055); aspartyl-tRNA(Asn)/glutamyl-tRNA(Gln) amidotransferase subunit C: gatC (JX001_09040).
- Glutaminyl-tRNA => L-Glutamyl-tRNA(Gln). Glutaminyl-tRNA + L-Glutamate + Orthophosphate + ADP <=> L-Glutamyl-tRNA(Gln) + L-Glutamine + ATP + H2O (R03905, EC 6.3.5.7). Catalysed by aspartyl-tRNA(Asn)/glutamyl-tRNA(Gln) amidotransferase subunit A: gatA; aspartyl-tRNA(Asn)/glutamyl-tRNA(Gln) amidotransferase subunit B: gatB; aspartyl-tRNA(Asn)/glutamyl-tRNA(Gln) amidotransferase subunit C: gatC.
- Glycine => Glycyl-tRNA(Gly). ATP + Glycine + tRNA(Gly) <=> AMP + Diphosphate + Glycyl-tRNA(Gly) (R03654, EC 6.1.1.14). Catalysed by glycyl-tRNA synthetase beta chain: JX001_06410.
- L-Lysine => L-Lysyl-tRNA. ATP + L-Lysine + tRNA(Lys) <=> AMP + Diphosphate + L-Lysyl-tRNA (R03658, EC 6.1.1.6). Catalysed by lysyl-tRNA synthetase, class I: JX001_13195.
- L-Phenylalanine => L-Phenylalanyl-tRNA(Phe). ATP + L-Phenylalanine + tRNA(Phe) <=> AMP + Diphosphate + L-Phenylalanyl-tRNA(Phe) (R03660, EC 6.1.1.20). Catalysed by phenylalanyl-tRNA synthetase alpha chain: pheS (JX001_04740).
- L-Serine => L-Seryl-tRNA(Ser). ATP + L-Serine + tRNA(Ser) <=> AMP + Diphosphate + L-Seryl-tRNA(Ser) (R03662, EC 6.1.1.11). Catalysed by seryl-tRNA synthetase: serS (JX001_11000).
- L-Threonine => L-Threonyl-tRNA(Thr). ATP + L-Threonine + tRNA(Thr) <=> AMP + Diphosphate + L-Threonyl-tRNA(Thr) (R03663, EC 6.1.1.3). Catalysed by threonyl-tRNA synthetase: thrS (JX001_02565).
- L-Tryptophan => L-Tryptophanyl-tRNA(Trp). ATP + L-Tryptophan + tRNA(Trp) <=> AMP + Diphosphate + L-Tryptophanyl-tRNA(Trp) (R03664, EC 6.1.1.2). Catalysed by tryptophanyl-tRNA synthetase: trpS (JX001_01875).
- L-Aspartate => L-Aspartyl-tRNA(Asp). tRNA(Asp) + L-Aspartate + ATP <=> L-Aspartyl-tRNA(Asp) + Diphosphate + AMP (R05577, EC 6.1.1.12). Catalysed by aspartyl-tRNA synthetase: aspS (JX001_12625).
- L-Serine => L-Seryl-tRNA(Sec). ATP + L-Serine + tRNA(Sec) <=> AMP + Diphosphate + L-Seryl-tRNA(Sec) (R08218, EC 6.1.1.11). Catalysed by seryl-tRNA synthetase: serS.
